Organism: Mus musculus (translated from human by orthology)

Regulation collected from pathway and interaction resources:
Btk (Tyrosine-protein kinase BTK) acts on [this gene product] [BioGRID, DOMINO, HINT, HPRD, PhosphoPoint, SPIKE; PMID 18596081, 11577348, 21482705]
Prkcb (Protein kinase C beta type) inhibits [this gene product] [PhosphoSite, SIGNOR, iPTMnet; PMID 21482705]
Foxp3 (Forkhead box protein P3) regulates transcription of [this gene product] [HTRIdb; PMID 20554955]
Phosphorylation at Ser1200 by Prkcb [PhosphoSite, SIGNOR; PMID 21482705]
Phosphorylation at Ser1202 by Prkcb [PhosphoSite, SIGNOR; PMID 21482705]

Target: Ibtk
Identifier: Q6ZPR6
Protein name: Inhibitor of Bruton tyrosine kinase